RNA processing > mRNA silencing > miRNA pathway > RNA-induced silencing complex (RISC) assembly and export > assembly factor (SAD2/EMA1)
Spirodela polyrhiza, MapMan bin assignment (MapMan store resource 545)

Identifier: 16.5.2.2.4
Parent bin: RNA processing > mRNA silencing > miRNA pathway > RNA-induced silencing complex (RISC) assembly and export

Genes assigned to this bin (2):
- spipo4g0044200
- spipo13g0031600
